Path2Models BMID000000142843: Fatty acid biosynthesis
Organism: Burkholderia multivorans (strain ATCC 17616 / 249)
45 reactions and 24 genes.
The model assigns no subsystems; reactions are grouped by the KEGG pathway of their KEGG reaction, so a group may be only a fragment of its pathway. Arrows are two-way because the pipeline did not curate directions.

1. R07765, EC 1.3.1.93
   H(+) + NADH(2-) + (2E)-Octadecenoyl-[acp] <-> Octadecanoyl-[acyl-carrier protein] + NAD(+)  (intracellular)
   Genes: BMULJ_05779

2. Acyl-[acyl-carrier-protein],hydrogen-donor:oxygen oxidoreductase, EC 1.14.19.2
   Oleoyl-[acyl-carrier protein] + 2 H2O + an oxidized electron acceptor <-> Octadecanoyl-[acyl-carrier protein] + AH2 + dioxygen  (intracellular)
   Genes: BMULJ_02472

3. Hexadecanoyl-[acyl-carrier protein]:malonyl-CoA C-acyltransferase(decarboxylating, oxoacyl- and enoyl-reducing), EC 1.3.1.9, 2.3.1.86
   H(+) + NADH(2-) + trans-Hexadec-2-enoyl-[acp] <-> NAD(+) + palmitoyl-[acyl-carrier protein]  (intracellular)
   Genes: BMULJ_05779

4. R07762, EC 2.3.1.179, 2.3.1.199, 2.3.1.41
   CO(2) + 3-Oxostearoyl-[acp] + holo-[acyl-carrier protein] <-> carboxyacetyl-[acyl-carrier protein] + palmitoyl-[acyl-carrier protein]  (intracellular)
   Genes: BMULJ_01062

5. Hexadecanoyl-[acyl-carrier protein:malonyl-CoA C-acyltransferase(decarboxylating, oxoacyl- and enoyl-reducing and thioester-hydrolysing), EC 1.3.1.10, 2.3.1.85
   H(+) + trans-Hexadec-2-enoyl-[acp] + NADPH <-> NADP(+) + palmitoyl-[acyl-carrier protein]  (intracellular)
   Genes: BMULJ_05779

6. R07763, EC 1.1.1.100
   H(+) + 3-Oxostearoyl-[acp] + NADPH <-> 3-Hydroxyoctadecanoyl-[acp] + NADP(+)  (intracellular)
   Genes: BMULJ_01060 or BMULJ_01344 or BMULJ_02278 or BMULJ_02385 or BMULJ_02445 or BMULJ_03429 or BMULJ_04573 or BMULJ_04714 or BMULJ_04919

7. R07764, EC 4.2.1.134
   H2O + (2E)-Octadecenoyl-[acp] <-> 3-Hydroxyoctadecanoyl-[acp]  (intracellular)
   Genes: BMULJ_01979

8. (3R)-3-Hydroxypalmitoyl-[acyl-carrier-protein]:NADP+ oxidoreductase, EC 1.1.1.100, 2.3.1.85, 2.3.1.86
   H(+) + 3-oxopalmitoyl-[acyl-carrier protein] + NADPH <-> (3R)-3-Hydroxypalmitoyl-[acyl-carrier protein] + NADP(+)  (intracellular)
   Genes: BMULJ_01060 or BMULJ_01344 or BMULJ_02278 or BMULJ_02385 or BMULJ_02445 or BMULJ_03429 or BMULJ_04573 or BMULJ_04714 or BMULJ_04919

9. (3R)-3-Hydroxypalmitoyl-[acyl-carrier-protein] hydro-lyase, EC 2.3.1.85, 2.3.1.86, 4.2.1.59, 4.2.1.61
   H2O + trans-Hexadec-2-enoyl-[acp] <-> (3R)-3-Hydroxypalmitoyl-[acyl-carrier protein]  (intracellular)
   Genes: BMULJ_01979

10. (3R)-3-Hydroxytetradecanoyl-[acyl-carrier-protein]:NADP+ oxidoreductase, EC 1.1.1.100, 2.3.1.85, 2.3.1.86
   H(+) + 3-Oxotetradecanoyl-[acp] + NADPH <-> (3R)-3-Hydroxytetradecanoyl-[acyl-carrier protein] + NADP(+)  (intracellular)
   Genes: BMULJ_01060 or BMULJ_01344 or BMULJ_02278 or BMULJ_02385 or BMULJ_02445 or BMULJ_03429 or BMULJ_04573 or BMULJ_04714 or BMULJ_04919

11. (3R)-3-Hydroxypalmitoyl-[acyl-carrier-protein] hydro-lyase, EC 2.3.1.85, 2.3.1.86, 4.2.1.59, 4.2.1.61
   H2O + trans-Tetradec-2-enoyl-[acp] <-> (3R)-3-Hydroxytetradecanoyl-[acyl-carrier protein]  (intracellular)
   Genes: BMULJ_01979

12. (3R)-3-Hydroxydodecanoyl-[acyl-carrier-protein]:NADP+ oxidoreductase, EC 1.1.1.100, 2.3.1.85, 2.3.1.86
   H(+) + 3-Oxododecanoyl-[acp] + NADPH <-> (R)-3-Hydroxydodecanoyl-[acp] + NADP(+)  (intracellular)
   Genes: BMULJ_01060 or BMULJ_01344 or BMULJ_02278 or BMULJ_02385 or BMULJ_02445 or BMULJ_03429 or BMULJ_04573 or BMULJ_04714 or BMULJ_04919

13. (3R)-3-Hydroxybutanoyl-[acyl-carrier-protein] hydro-lyase, EC 2.3.1.85, 2.3.1.86, 4.2.1.58, 4.2.1.59, 4.2.1.60, 4.2.1.61
   H2O + trans-Dodec-2-enoyl-[acp] <-> (R)-3-Hydroxydodecanoyl-[acp]  (intracellular)
   Genes: BMULJ_01979

14. (3R)-3-Hydroxydecanoyl-[acyl-carrier-protein]:NADP+ oxidoreductase, EC 1.1.1.100, 2.3.1.85, 2.3.1.86
   H(+) + 3-Oxodecanoyl-[acp] + NADPH <-> (3R)-3-Hydroxydecanoyl-[acyl-carrier protein] + NADP(+)  (intracellular)
   Genes: BMULJ_01060 or BMULJ_01344 or BMULJ_02278 or BMULJ_02385 or BMULJ_02445 or BMULJ_03429 or BMULJ_04573 or BMULJ_04714 or BMULJ_04919

15. (3R)-3-Hydroxybutanoyl-[acyl-carrier-protein] hydro-lyase, EC 2.3.1.85, 2.3.1.86, 4.2.1.58, 4.2.1.59, 4.2.1.60, 4.2.1.61
   H2O + trans-Dec-2-enoyl-[acp] <-> (3R)-3-Hydroxydecanoyl-[acyl-carrier protein]  (intracellular)
   Genes: BMULJ_01979

16. (3R)-3-Hydroxyoctanoyl-[acyl-carrier-protein]:NADP+ oxidoreductase, EC 1.1.1.100, 2.3.1.85, 2.3.1.86
   H(+) + 3-Oxooctanoyl-[acp] + NADPH <-> (3R)-3-Hydroxyoctanoyl-[acyl-carrier protein] + NADP(+)  (intracellular)
   Genes: BMULJ_01060 or BMULJ_01344 or BMULJ_02278 or BMULJ_02385 or BMULJ_02445 or BMULJ_03429 or BMULJ_04573 or BMULJ_04714 or BMULJ_04919

17. (3R)-3-Hydroxybutanoyl-[acyl-carrier-protein] hydro-lyase, EC 2.3.1.85, 2.3.1.86, 4.2.1.58, 4.2.1.59, 4.2.1.61
   H2O + trans-Oct-2-enoyl-[acp] <-> (3R)-3-Hydroxyoctanoyl-[acyl-carrier protein]  (intracellular)
   Genes: BMULJ_01979

18. (3R)-3-Hydroxyhexanoyl-[acyl-carrier-protein]:NADP+ oxidoreductase, EC 1.1.1.100, 2.3.1.85, 2.3.1.86
   H(+) + 3-Oxohexanoyl-[acp] + NADPH <-> (R)-3-Hydroxyhexanoyl-[acp] + NADP(+)  (intracellular)
   Genes: BMULJ_01060 or BMULJ_01344 or BMULJ_02278 or BMULJ_02385 or BMULJ_02445 or BMULJ_03429 or BMULJ_04573 or BMULJ_04714 or BMULJ_04919

19. (3R)-3-Hydroxybutanoyl-[acyl-carrier-protein] hydro-lyase, EC 2.3.1.85, 2.3.1.86, 4.2.1.58, 4.2.1.59
   H2O + trans-Hex-2-enoyl-[acp] <-> (R)-3-Hydroxyhexanoyl-[acp]  (intracellular)
   Genes: BMULJ_01979

20. (3R)-3-Hydroxybutanoyl-[acyl-carrier protein]:NADP+ oxidoreductase, EC 1.1.1.100, 2.3.1.85, 2.3.1.86
   H(+) + acetoacetyl-[acyl-carrier protein] + NADPH <-> NADP(+) + (3R)-3-Hydroxybutanoyl-[acyl-carrier protein]  (intracellular)
   Genes: BMULJ_01060 or BMULJ_01344 or BMULJ_02278 or BMULJ_02385 or BMULJ_02445 or BMULJ_03429 or BMULJ_04573 or BMULJ_04714 or BMULJ_04919

21. (3R)-3-Hydroxybutanoyl-[acyl-carrier-protein] hydro-lyase, EC 4.2.1.58, 4.2.1.59
   H2O + But-2-enoyl-[acyl-carrier protein] <-> (3R)-3-Hydroxybutanoyl-[acyl-carrier protein]  (intracellular)
   Genes: BMULJ_01979

22. Tetradecanoyl-[acyl-carrier protein]:malonyl-CoA C-acyltransferase(decarboxylating, oxoacyl- and enoyl-reducing and thioester-hydrolysing), EC 1.3.1.10, 2.3.1.85
   H(+) + trans-Tetradec-2-enoyl-[acp] + NADPH <-> NADP(+) + myristoyl-[acyl-carrier protein]  (intracellular)
   Genes: BMULJ_05779

23. Tetradecanoyl-[acyl-carrier protein]:malonyl-[acyl-carrier-protein] C-acyltransferase (decarboxylating), EC 2.3.1.179, 2.3.1.180, 2.3.1.41, 2.3.1.85, 2.3.1.86
   CO(2) + 3-oxopalmitoyl-[acyl-carrier protein] + holo-[acyl-carrier protein] <-> carboxyacetyl-[acyl-carrier protein] + myristoyl-[acyl-carrier protein]  (intracellular)
   Genes: BMULJ_01062

24. Acyl-[acyl-carrier-protein]:malonyl-[acyl-carrier-protein] C-acyltransferase (decarboxylating), EC 2.3.1.179, 2.3.1.180, 2.3.1.41, 2.3.1.85, 2.3.1.86
   acetyl-[acyl-carrier protein] + carboxyacetyl-[acyl-carrier protein] <-> acetoacetyl-[acyl-carrier protein] + CO(2) + holo-[acyl-carrier protein]  (intracellular)
   Genes: BMULJ_01058 or BMULJ_01062

25. acetyl-CoA:[acyl-carrier-protein] S-acetyltransferase, EC 2.3.1.179, 2.3.1.180, 2.3.1.38, 2.3.1.41, 2.3.1.85, 2.3.1.86
   CoA + acetyl-[acyl-carrier protein] <-> acetyl-CoA(4-) + holo-[acyl-carrier protein]  (intracellular)
   Genes: BMULJ_01058

26. dodecanoyl-[acyl-carrier-protein]:malonyl-[acyl-carrier-protein] C-acyltransferase (decarboxylating), EC 2.3.1.179, 2.3.1.180, 2.3.1.41, 2.3.1.85, 2.3.1.86
   CO(2) + 3-Oxotetradecanoyl-[acp] + holo-[acyl-carrier protein] <-> carboxyacetyl-[acyl-carrier protein] + a dodecanoyl-[acp]  (intracellular)
   Genes: BMULJ_01062

27. Dodecanoyl-[acyl-carrier protein]:malonyl-CoA C-acyltransferase(decarboxylating, oxoacyl- and enoyl-reducing), EC 1.3.1.9, 2.3.1.86
   H(+) + NADH(2-) + trans-Dodec-2-enoyl-[acp] <-> a dodecanoyl-[acp] + NAD(+)  (intracellular)
   Genes: BMULJ_05779

28. Dodecanoyl-[acyl-carrier protein]: malonyl-CoA C-acyltransferase(decarboxylating, oxoacyl- and enoyl-reducing and thioester-hydrolysing), EC 1.3.1.10, 2.3.1.85
   H(+) + trans-Dodec-2-enoyl-[acp] + NADPH <-> NADP(+) + a dodecanoyl-[acp]  (intracellular)
   Genes: BMULJ_05779

29. Dodecanoyl-[acyl-carrier-protein] hydrolase, EC 3.1.2.14, 3.1.2.21
   H2O + a dodecanoyl-[acp] <-> H(+) + laurate + holo-[acyl-carrier protein]  (intracellular)

30. Decanoyl-[acyl-carrier protein]:malonyl-[acyl-carrier-protein] C-acyltransferase (decarboxylating), EC 2.3.1.179, 2.3.1.180, 2.3.1.41, 2.3.1.85, 2.3.1.86
   CO(2) + 3-Oxododecanoyl-[acp] + holo-[acyl-carrier protein] <-> decanoyl-[acyl-carrier protein] + carboxyacetyl-[acyl-carrier protein]  (intracellular)
   Genes: BMULJ_01062

31. Decanoyl-[acyl-carrier protein]:malonyl-CoA C-acyltransferase(decarboxylating, oxoacyl- and enoyl-reducing), EC 1.3.1.9, 2.3.1.86
   H(+) + NADH(2-) + trans-Dec-2-enoyl-[acp] <-> decanoyl-[acyl-carrier protein] + NAD(+)  (intracellular)
   Genes: BMULJ_05779

32. Decanoyl-[acyl-carrier protein]:malonyl-CoA C-acyltransferase(decarboxylating, oxoacyl- and enoyl-reducing and thioester-hydrolysing), EC 1.3.1.10, 2.3.1.85
   H(+) + trans-Dec-2-enoyl-[acp] + NADPH <-> decanoyl-[acyl-carrier protein] + NADP(+)  (intracellular)
   Genes: BMULJ_05779

33. Octanoyl-[acyl-carrier protein]:malonyl-CoA C-acyltransferase(decarboxylating, oxoacyl- and enoyl-reducing and thioester-hydrolysing), EC 1.3.1.10, 2.3.1.85
   H(+) + trans-Oct-2-enoyl-[acp] + NADPH <-> NADP(+) + octanoyl-[acyl-carrier protein]  (intracellular)
   Genes: BMULJ_05779

34. Hexanoyl-[acyl-carrier protein]:oxoacyl- and enoyl-reducing and thioester-hydrolysing), EC 1.3.1.10, 2.3.1.85
   H(+) + trans-Hex-2-enoyl-[acp] + NADPH <-> Hexanoyl-[acp] + NADP(+)  (intracellular)
   Genes: BMULJ_05779

35. hexanoyl-[acyl-carrier protein]:malonyl-[acyl-carrier-protein] C-acyltransferase (decarboxylating), EC 2.3.1.179, 2.3.1.180, 2.3.1.41, 2.3.1.85, 2.3.1.86
   CO(2) + 3-Oxooctanoyl-[acp] + holo-[acyl-carrier protein] <-> carboxyacetyl-[acyl-carrier protein] + Hexanoyl-[acp]  (intracellular)
   Genes: BMULJ_01062

36. Hexanoyl-[acyl-carrier protein]:malonyl-CoA C-acyltransferase(decarboxylating, oxoacyl- and enoyl-reducing), EC 1.3.1.9, 2.3.1.86
   H(+) + NADH(2-) + trans-Hex-2-enoyl-[acp] <-> Hexanoyl-[acp] + NAD(+)  (intracellular)
   Genes: BMULJ_05779

37. Tetradecanoyl-[acyl-carrier protein]:malonyl-CoA C-acyltransferase(decarboxylating, oxoacyl- and enoyl-reducing), EC 1.3.1.9, 2.3.1.86
   H(+) + NADH(2-) + trans-Tetradec-2-enoyl-[acp] <-> myristoyl-[acyl-carrier protein] + NAD(+)  (intracellular)
   Genes: BMULJ_05779

38. Octanoyl-[acyl-carrier protein]:malonyl-CoA C-acyltransferase(decarboxylating, oxoacyl- and enoyl-reducing), EC 1.3.1.9, 2.3.1.86
   H(+) + NADH(2-) + trans-Oct-2-enoyl-[acp] <-> NAD(+) + octanoyl-[acyl-carrier protein]  (intracellular)
   Genes: BMULJ_05779

39. Butyryl-[acyl-carrier protein]:malonyl-CoA C-acyltransferase(decarboxylating, oxoacyl- and enoyl-reducing), EC 1.3.1.9, 2.3.1.86
   H(+) + NADH(2-) + But-2-enoyl-[acyl-carrier protein] <-> Butyryl-[acp] + NAD(+)  (intracellular)
   Genes: BMULJ_05779

40. butyryl-[acyl-carrier protein]:malonyl-[acyl-carrier-protein] C-acyltransferase (decarboxylating), EC 2.3.1.179, 2.3.1.180, 2.3.1.41, 2.3.1.85, 2.3.1.86
   CO(2) + 3-Oxohexanoyl-[acp] + holo-[acyl-carrier protein] <-> carboxyacetyl-[acyl-carrier protein] + Butyryl-[acp]  (intracellular)
   Genes: BMULJ_01062

41. Butyryl-[acyl-carrier protein]:malonyl-CoA C-acyltransferase(decarboxylating, oxoacyl- and enoyl-reducing and thioester-hydrolysing), EC 1.3.1.10
   H(+) + But-2-enoyl-[acyl-carrier protein] + NADPH <-> Butyryl-[acp] + NADP(+)  (intracellular)
   Genes: BMULJ_05779

42. Octanoyl-[acyl-carrier protein]:malonyl-[acyl-carrier-protein] C-acyltransferase (decarboxylating), EC 2.3.1.179, 2.3.1.180, 2.3.1.41, 2.3.1.85, 2.3.1.86
   CO(2) + 3-Oxodecanoyl-[acp] + holo-[acyl-carrier protein] <-> carboxyacetyl-[acyl-carrier protein] + octanoyl-[acyl-carrier protein]  (intracellular)
   Genes: BMULJ_01062

43. Malonyl-CoA:[acyl-carrier-protein] S-malonyltransferase, EC 2.3.1.0, 2.3.1.39, 2.3.1.85, 2.3.1.86
   CoA + carboxyacetyl-[acyl-carrier protein] <-> malonyl-CoA(5-) + holo-[acyl-carrier protein]  (intracellular)
   Genes: BMULJ_01059 or BMULJ_01200

44. Acetyl-CoA:carbon-dioxide ligase (ADP-forming), EC 6.4.1.2
   H(+) + malonyl-CoA(5-) + ADP + phosphate <-> acetyl-CoA(4-) + ATP + bicarbonate  (intracellular)
   Genes: BMULJ_00457 or BMULJ_00458 or BMULJ_02050 or BMULJ_02887 or BMULJ_03892

45. Palmitate:CoA ligase (AMP-forming), EC 6.2.1.12, 6.2.1.3
   diphosphate(3-) + AMP + palmitoyl-CoA <-> palmitate + CoA + ATP  (intracellular)
   Genes: BMULJ_00390 or BMULJ_01520 or BMULJ_06137